One subsystem of Photobacterium_phosphoreum_A12_bc58_testmultiplegenomes (TheMEMOLab/SalmonMicrobialGenomeAtlas_SMGA), a genome-scale metabolic model of Photobacterium phosphoreum: 22 reactions and 50 genes.
The model file names no subsystems; reactions are grouped by the subsystem or pathway that their identifiers have in BiGG, VMH, KEGG or MetaCyc, so a group may be only a fragment of its pathway.

- 2 ATP + H2O + CO2 + Ammonium -> 3 H+ + 2 ADP + Phosphate + Carbamoyl phosphate in the cytosol. Carbon dioxide ammonia ligase ADP forming carbamate phosphorylating (EC 6.3.4.16, 6.3.4.16-), encoded by Photobacterium_phosphoreum_A12_bc58__testmultiplegenomes.RAST.CDS.55.
- L-Alanine + Glyoxylate <-> Pyruvate + Glycine in the cytosol. L Alanine glyoxylate aminotransferase (EC 2.6.1.44), encoded by Photobacterium_phosphoreum_A12_bc58__testmultiplegenomes.RAST.CDS.297.
- 2-Oxoglutarate + L-Alanine <-> Pyruvate + L-Glutamate in the cytosol. L Alanine 2 oxoglutarate aminotransferase (EC 2.6.1.2), encoded by Photobacterium_phosphoreum_A12_bc58__testmultiplegenomes.RAST.CDS.3069.
- Nicotinamide adenine dinucleotide phosphate + 2 L-Glutamate <-> H+ + Nicotinamide adenine dinucleotide phosphate - reduced + 2-Oxoglutarate + L-Glutamine in the cytosol. L Glutamate NADP plus oxidoreductase transaminating (EC 1.4.1.13), encoded by (Photobacterium_phosphoreum_A12_bc58__testmultiplegenomes.RAST.CDS.1111 or Photobacterium_phosphoreum_A12_bc58__testmultiplegenomes.RAST.CDS.1119 or Photobacterium_phosphoreum_A12_bc58__testmultiplegenomes.RAST.CDS.1116 or Photobacterium_phosphoreum_A12_bc58__testmultiplegenomes.RAST.CDS.1110 or Photobacterium_phosphoreum_A12_bc58__testmultiplegenomes.RAST.CDS.3702 or Photobacterium_phosphoreum_A12_bc58__testmultiplegenomes.RAST.CDS.1112 or Photobacterium_phosphoreum_A12_bc58__testmultiplegenomes.RAST.CDS.4630 or Photobacterium_phosphoreum_A12_bc58__testmultiplegenomes.RAST.CDS.1117 or Photobacterium_phosphoreum_A12_bc58__testmultiplegenomes.RAST.CDS.4156 or Photobacterium_phosphoreum_A12_bc58__testmultiplegenomes.RAST.CDS.1118 or Photobacterium_phosphoreum_A12_bc58__testmultiplegenomes.RAST.CDS.1113) and (Photobacterium_phosphoreum_A12_bc58__testmultiplegenomes.RAST.CDS.1115 or Photobacterium_phosphoreum_A12_bc58__testmultiplegenomes.RAST.CDS.1109 or Photobacterium_phosphoreum_A12_bc58__testmultiplegenomes.RAST.CDS.1114).
- H2O + Nicotinamide adenine dinucleotide + L-Glutamate <-> H+ + Ammonium + Nicotinamide adenine dinucleotide - reduced + 2-Oxoglutarate in the cytosol. L glutamate NAD plus oxidoreductase deaminating (EC 1.4.1.2, 1.4.1.3, 1.4.1.4), encoded by Photobacterium_phosphoreum_A12_bc58__testmultiplegenomes.RAST.CDS.2345 or Photobacterium_phosphoreum_A12_bc58__testmultiplegenomes.RAST.CDS.2344.
- H2O + Nicotinamide adenine dinucleotide phosphate + L-Glutamate <-> H+ + Ammonium + Nicotinamide adenine dinucleotide phosphate - reduced + 2-Oxoglutarate in the cytosol. L Glutamate NADP plus oxidoreductase deaminating (EC 1.4.1.3, 1.4.1.4), encoded by (Photobacterium_phosphoreum_A12_bc58__testmultiplegenomes.RAST.CDS.1116 or Photobacterium_phosphoreum_A12_bc58__testmultiplegenomes.RAST.CDS.1119 or Photobacterium_phosphoreum_A12_bc58__testmultiplegenomes.RAST.CDS.1111 or Photobacterium_phosphoreum_A12_bc58__testmultiplegenomes.RAST.CDS.4156 or Photobacterium_phosphoreum_A12_bc58__testmultiplegenomes.RAST.CDS.4630 or Photobacterium_phosphoreum_A12_bc58__testmultiplegenomes.RAST.CDS.1117 or Photobacterium_phosphoreum_A12_bc58__testmultiplegenomes.RAST.CDS.1113 or Photobacterium_phosphoreum_A12_bc58__testmultiplegenomes.RAST.CDS.1118 or Photobacterium_phosphoreum_A12_bc58__testmultiplegenomes.RAST.CDS.3702 or Photobacterium_phosphoreum_A12_bc58__testmultiplegenomes.RAST.CDS.1110 or Photobacterium_phosphoreum_A12_bc58__testmultiplegenomes.RAST.CDS.1112) or (Photobacterium_phosphoreum_A12_bc58__testmultiplegenomes.RAST.CDS.1115 or Photobacterium_phosphoreum_A12_bc58__testmultiplegenomes.RAST.CDS.1109 or Photobacterium_phosphoreum_A12_bc58__testmultiplegenomes.RAST.CDS.1114).
- 2-Oxoglutarate + L-Aspartate <-> L-Glutamate + Oxaloacetate in the cytosol. L Aspartate 2 oxoglutarate aminotransferase (EC 2.6.1.1), encoded by Photobacterium_phosphoreum_A12_bc58__testmultiplegenomes.RAST.CDS.1952 or Photobacterium_phosphoreum_A12_bc58__testmultiplegenomes.RAST.CDS.4529 or Photobacterium_phosphoreum_A12_bc58__testmultiplegenomes.RAST.CDS.4530.
- ATP + Ammonium + L-Glutamate -> H+ + ADP + Phosphate + L-Glutamine in the cytosol. L Glutamate ammonia ligase ADP forming (EC 6.3.1.2), encoded by Photobacterium_phosphoreum_A12_bc58__testmultiplegenomes.RAST.CDS.762.
- H2O + L-Glutamine -> Ammonium + L-Glutamate in the cytosol. L Glutamine amidohydrolase (EC 3.5.1.2, 3.5.1.38, 6.3.5.4), encoded by (Photobacterium_phosphoreum_A12_bc58__testmultiplegenomes.RAST.CDS.132 or Photobacterium_phosphoreum_A12_bc58__testmultiplegenomes.RAST.CDS.131 or Photobacterium_phosphoreum_A12_bc58__testmultiplegenomes.RAST.CDS.3420) or (Photobacterium_phosphoreum_A12_bc58__testmultiplegenomes.RAST.CDS.1181 or Photobacterium_phosphoreum_A12_bc58__testmultiplegenomes.RAST.CDS.1182) or Photobacterium_phosphoreum_A12_bc58__testmultiplegenomes.RAST.CDS.1180.
- H+ + L-Glutamate -> CO2 + 4-Aminobutanoate in the cytosol. L glutamate 1 carboxy lyase 4 aminobutanoate forming (EC 4.1.1.15), encoded by Photobacterium_phosphoreum_A12_bc58__testmultiplegenomes.RAST.CDS.3421 or Photobacterium_phosphoreum_A12_bc58__testmultiplegenomes.RAST.CDS.2556.
- 2 H2O + Nicotinamide adenine dinucleotide phosphate + 1-Pyrroline-5-carboxylate <-> H+ + Nicotinamide adenine dinucleotide phosphate - reduced + L-Glutamate in the cytosol. S 1 pyrroline 5 carboxylate NADP plus oxidoreductase (EC 1.5.1.12), encoded by Photobacterium_phosphoreum_A12_bc58__testmultiplegenomes.RAST.CDS.4058 or Photobacterium_phosphoreum_A12_bc58__testmultiplegenomes.RAST.CDS.4057 or Photobacterium_phosphoreum_A12_bc58__testmultiplegenomes.RAST.CDS.4059.
- L-Glutamine + D-Fructose 6-phosphate <-> L-Glutamate + D-Glucosamine 6-phosphate in the cytosol. L glutamine D fructose 6 phosphate isomerase deaminating (EC 2.6.1.16), encoded by Photobacterium_phosphoreum_A12_bc58__testmultiplegenomes.RAST.CDS.652 or Photobacterium_phosphoreum_A12_bc58__testmultiplegenomes.RAST.CDS.653.
- ATP + H2O + L-Glutamine + L-Aspartate -> 2 H+ + Diphosphate + AMP + L-Glutamate + L-Asparagine in the cytosol. L aspartate L glutamine amido ligase AMP forming (EC 6.3.5.4), encoded by Photobacterium_phosphoreum_A12_bc58__testmultiplegenomes.RAST.CDS.1639.
- H2O + L-Asparagine -> Ammonium + L-Aspartate in the cytosol. L Asparagine amidohydrolase (EC 3.5.1.1, 3.5.1.38), encoded by (Photobacterium_phosphoreum_A12_bc58__testmultiplegenomes.RAST.CDS.3026 or Photobacterium_phosphoreum_A12_bc58__testmultiplegenomes.RAST.CDS.3027) or Photobacterium_phosphoreum_A12_bc58__testmultiplegenomes.RAST.CDS.4426.
- H2O + O2 + L-Aspartate -> Ammonium + Hydrogen peroxide + Oxaloacetate in the cytosol. L Aspartic acid oxygen oxidoreductase deaminating (EC 1.4.3.16, 1.4.3.2), encoded by Photobacterium_phosphoreum_A12_bc58__testmultiplegenomes.RAST.CDS.75 or Photobacterium_phosphoreum_A12_bc58__testmultiplegenomes.RAST.CDS.74.
- H2O + N-Acetyl-L-aspartate <-> Acetate + L-Aspartate in the cytosol. N Acetyl L aspartate amidohydrolase (EC 3.5.1.15), encoded by Photobacterium_phosphoreum_A12_bc58__testmultiplegenomes.RAST.CDS.4450.
- L-Aspartate <-> Ammonium + Fumarate in the cytosol. L Aspartate ammonia lyase (EC 3.5.1.38, 4.3.1.1), encoded by Photobacterium_phosphoreum_A12_bc58__testmultiplegenomes.RAST.CDS.859.
- N(omega)-(L-Arginino)succinate <-> Fumarate + L-Arginine in the cytosol. 2 Nomega L argininosuccinate arginine lyase fumarate forming (EC 4.3.2.1), encoded by Photobacterium_phosphoreum_A12_bc58__testmultiplegenomes.RAST.CDS.382.
- L-Aspartate <-> D-Aspartate in the cytosol. aspartate racemase (EC 5.1.1.13), encoded by Photobacterium_phosphoreum_A12_bc58__testmultiplegenomes.RAST.CDS.2700.
- ATP + L-Aspartate + L-Citrulline -> 2 H+ + Diphosphate + AMP + N(omega)-(L-Arginino)succinate in the cytosol. L Citrulline L aspartate ligase AMP forming (EC 6.3.4.5), encoded by Photobacterium_phosphoreum_A12_bc58__testmultiplegenomes.RAST.CDS.383.
- H2O + Nicotinamide adenine dinucleotide + L-Alanine <-> H+ + Ammonium + Pyruvate + Nicotinamide adenine dinucleotide - reduced in the cytosol. L Alanine NAD plus oxidoreductase deaminating (EC 1.4.1.1), encoded by Photobacterium_phosphoreum_A12_bc58__testmultiplegenomes.RAST.CDS.1589.
- H2O + Nicotinamide adenine dinucleotide phosphate + Succinic semialdehyde -> 2 H+ + Nicotinamide adenine dinucleotide phosphate - reduced + Succinate in the cytosol. Succinate semialdehyde NADP plus oxidoreductase (EC 1.2.1.16, 1.2.1.79), encoded by Photobacterium_phosphoreum_A12_bc58__testmultiplegenomes.RAST.CDS.2796 or Photobacterium_phosphoreum_A12_bc58__testmultiplegenomes.RAST.CDS.2797.

Genes: Photobacterium_phosphoreum_A12_bc58__testmultiplegenomes.RAST.CDS.1111, Photobacterium_phosphoreum_A12_bc58__testmultiplegenomes.RAST.CDS.1119, Photobacterium_phosphoreum_A12_bc58__testmultiplegenomes.RAST.CDS.1116, Photobacterium_phosphoreum_A12_bc58__testmultiplegenomes.RAST.CDS.1110, Photobacterium_phosphoreum_A12_bc58__testmultiplegenomes.RAST.CDS.3702, Photobacterium_phosphoreum_A12_bc58__testmultiplegenomes.RAST.CDS.1112, Photobacterium_phosphoreum_A12_bc58__testmultiplegenomes.RAST.CDS.4630, Photobacterium_phosphoreum_A12_bc58__testmultiplegenomes.RAST.CDS.1117, Photobacterium_phosphoreum_A12_bc58__testmultiplegenomes.RAST.CDS.4156, Photobacterium_phosphoreum_A12_bc58__testmultiplegenomes.RAST.CDS.1118, Photobacterium_phosphoreum_A12_bc58__testmultiplegenomes.RAST.CDS.1113, Photobacterium_phosphoreum_A12_bc58__testmultiplegenomes.RAST.CDS.1115, Photobacterium_phosphoreum_A12_bc58__testmultiplegenomes.RAST.CDS.1109, Photobacterium_phosphoreum_A12_bc58__testmultiplegenomes.RAST.CDS.1114, Photobacterium_phosphoreum_A12_bc58__testmultiplegenomes.RAST.CDS.55, Photobacterium_phosphoreum_A12_bc58__testmultiplegenomes.RAST.CDS.2345, Photobacterium_phosphoreum_A12_bc58__testmultiplegenomes.RAST.CDS.2344, Photobacterium_phosphoreum_A12_bc58__testmultiplegenomes.RAST.CDS.762, Photobacterium_phosphoreum_A12_bc58__testmultiplegenomes.RAST.CDS.132, Photobacterium_phosphoreum_A12_bc58__testmultiplegenomes.RAST.CDS.131, Photobacterium_phosphoreum_A12_bc58__testmultiplegenomes.RAST.CDS.3420, Photobacterium_phosphoreum_A12_bc58__testmultiplegenomes.RAST.CDS.1181, Photobacterium_phosphoreum_A12_bc58__testmultiplegenomes.RAST.CDS.1182, Photobacterium_phosphoreum_A12_bc58__testmultiplegenomes.RAST.CDS.1180, Photobacterium_phosphoreum_A12_bc58__testmultiplegenomes.RAST.CDS.3069, Photobacterium_phosphoreum_A12_bc58__testmultiplegenomes.RAST.CDS.3421, Photobacterium_phosphoreum_A12_bc58__testmultiplegenomes.RAST.CDS.2556, Photobacterium_phosphoreum_A12_bc58__testmultiplegenomes.RAST.CDS.1952, Photobacterium_phosphoreum_A12_bc58__testmultiplegenomes.RAST.CDS.4529, Photobacterium_phosphoreum_A12_bc58__testmultiplegenomes.RAST.CDS.4530, Photobacterium_phosphoreum_A12_bc58__testmultiplegenomes.RAST.CDS.75, Photobacterium_phosphoreum_A12_bc58__testmultiplegenomes.RAST.CDS.74, Photobacterium_phosphoreum_A12_bc58__testmultiplegenomes.RAST.CDS.297, Photobacterium_phosphoreum_A12_bc58__testmultiplegenomes.RAST.CDS.1589, Photobacterium_phosphoreum_A12_bc58__testmultiplegenomes.RAST.CDS.3026, Photobacterium_phosphoreum_A12_bc58__testmultiplegenomes.RAST.CDS.3027, Photobacterium_phosphoreum_A12_bc58__testmultiplegenomes.RAST.CDS.4426, Photobacterium_phosphoreum_A12_bc58__testmultiplegenomes.RAST.CDS.4450, Photobacterium_phosphoreum_A12_bc58__testmultiplegenomes.RAST.CDS.859, Photobacterium_phosphoreum_A12_bc58__testmultiplegenomes.RAST.CDS.2700, Photobacterium_phosphoreum_A12_bc58__testmultiplegenomes.RAST.CDS.1639, Photobacterium_phosphoreum_A12_bc58__testmultiplegenomes.RAST.CDS.4058, Photobacterium_phosphoreum_A12_bc58__testmultiplegenomes.RAST.CDS.4057, Photobacterium_phosphoreum_A12_bc58__testmultiplegenomes.RAST.CDS.4059, Photobacterium_phosphoreum_A12_bc58__testmultiplegenomes.RAST.CDS.2796, Photobacterium_phosphoreum_A12_bc58__testmultiplegenomes.RAST.CDS.2797, Photobacterium_phosphoreum_A12_bc58__testmultiplegenomes.RAST.CDS.652, Photobacterium_phosphoreum_A12_bc58__testmultiplegenomes.RAST.CDS.653, Photobacterium_phosphoreum_A12_bc58__testmultiplegenomes.RAST.CDS.382, Photobacterium_phosphoreum_A12_bc58__testmultiplegenomes.RAST.CDS.383

Subsystem: Alanine, aspartate and glutamate metabolism